# Nucleocytoplasmic transport - Methanofollis formosanus
KEGG pathway mfk03013
Organism: Methanofollis formosanus (Prokaryotes > Archaea > Methanobacteriota > Methanofollis)
The steps and any description are KEGG's general ones. This genome's genes are matched to them by orthology.
Only part of this genome's gene assignments is listed here.
Class: Genetic Information Processing > Translation

Genes:
  tuf (E2N92_11235): elongation factor 1-alpha [K03231]
